Isoprenoid biosynthesis in Saccharibacillus brassicae ATSA2

Genome GCF_006542275.1 (Bacilli); 12 of 18 orthologous groups present.

- GpsA, Glycerol-3-phosphate dehydrogenase (COG0240; EC 1.1.1.94): FFV09_RS00790 (WP_141445906.1, 346 aa)
- DAK1, Dihydroxyacetone kinase (COG2376; EC 2.7.1.29;EC 2.7.1.121): FFV09_RS15615 (WP_141448689.1, 588 aa)
- GldA, Glycerol dehydrogenase (COG0371; EC 1.1.1.6): FFV09_RS02460 (WP_141446214.1, 368 aa), FFV09_RS15585 (WP_141448684.1, 393 aa), FFV09_RS15610 (WP_141448688.1, 378 aa)
- Idi, Isopentenyldiphosphate isomerase (COG1443; EC 5.3.3.2): FFV09_RS22315 (WP_141449894.1, 213 aa)
- LldD, Isopentenyl-diphosphate delta-isomerase (COG1304; EC 5.3.3.2): FFV09_RS08610 (WP_141447452.1, 349 aa)
- Dxr, 1-deoxy-D-xylulose 5-phosphate reductoisomerase (COG0743; EC 1.1.1.267): FFV09_RS19750 (WP_141449427.1, 379 aa)
- IspA, Geranylgeranyl pyrophosphate synthase (COG0142; EC 2.5.1.10): FFV09_RS00745 (WP_141445898.1, 324 aa), FFV09_RS01210 (WP_141450263.1, 291 aa), FFV09_RS11540 (WP_141447961.1, 811 aa), FFV09_RS13260 (WP_141448275.1, 305 aa), FFV09_RS13615 (WP_141448335.1, 326 aa)
- IspD, 2-C-methyl-D-erythritol 4-phosphate cytidylyltransferase (COG1211; EC 2.7.7.60): FFV09_RS07825 (WP_141447309.1, 232 aa)
- IspE, 4-diphosphocytidyl-2-C-methyl-D-erythritol 2-phosphate synthase (COG1947; EC 2.7.1.148): FFV09_RS10775 (WP_141447835.1, 284 aa)
- IspF, 2-C-methyl-D-erythritol 2,4-cyclodiphosphate synthase (COG0245; EC 4.6.1.12): FFV09_RS07820 (WP_141450385.1, 162 aa)
- IspG, 4-hydroxy-3-methylbut-2-enyl diphosphate synthase IspG/GcpE (COG0821; EC 1.17.7.1;EC 1.17.7.3): FFV09_RS04090 (WP_141446495.1, 380 aa)
- IspH, 4-Hydroxy-3-methylbut-2-enyl diphosphate reductase IspH (COG0761; EC 1.17.7.4): FFV09_RS17755 (WP_141449063.1, 319 aa)
Not found in this genome: GlpA (COG0578), PksG (COG3425), HMG1 (COG1257), ERG12 (COG1577), ERG8 (COG3890), MVD1 (COG3407)
